DUMP biosynthesis in Thermoanaerobacter wiegelii Rt8.B1

Class: Pyrimidine metabolism. Proteins placed by automatic annotation (unreviewed entries).

Sub-pathway: dUMP from dCTP (dUTP route)
Step 2 of 2: dUTP diphosphatase (EC 3.6.1.23). Genes: dut (Thewi_1340, G2MWL4)
  dUTP + H2O = dUMP + diphosphate + H(+) [RHEA:10248]
